Glycine biosynthesis in Paenibacillus albicereus

Class: Amino-acid biosynthesis. Proteins placed by automatic annotation (unreviewed entries).

Sub-pathway: glycine from L-serine
Step 1 of 1: glycine hydroxymethyltransferase (EC 2.1.2.1). Genes: glyA (HGI30_21420, A0A6H2H2C4)
  (6R)-5,10-methylene-5,6,7,8-tetrahydrofolate + glycine + H2O = (6S)-5,6,7,8-tetrahydrofolate + L-serine [RHEA:15481]
